# Peroxisome - Thermoplasmatales archaeon BRNA1
KEGG pathway tar04146
Organism: Thermoplasmatales archaeon BRNA1 (Prokaryotes > Archaea > Thermoplasmatota > unclassified Thermoplasmatales)
Derived from the reference map by orthology, which does not show that the pathway is active here.
Only part of this genome's gene assignments is listed here.
Class: Cellular Processes > Transport and catabolism

[Genes]
* TALC_00436: mevalonate kinase [K00869; EC 2.7.1.36]
